RNA biosynthesis > RNA polymerase III-dependent transcription > TFIIIc transcription factor complex
Amborella trichopoda, MapMan bin assignment (PLAZA 5.0)

Identifier: 15.4.4
Parent bin: RNA biosynthesis > RNA polymerase III-dependent transcription
Child terms with annotated genes: RNA biosynthesis > RNA polymerase III-dependent transcription > TFIIIc transcription factor complex > component TFC1/Tau95 (2); RNA biosynthesis > RNA polymerase III-dependent transcription > TFIIIc transcription factor complex > component TFC2/YY1 (1); RNA biosynthesis > RNA polymerase III-dependent transcription > TFIIIc transcription factor complex > promotor-binding component TFC3 (2); RNA biosynthesis > RNA polymerase III-dependent transcription > TFIIIc transcription factor complex > component TFC4/Tau131 (2); RNA biosynthesis > RNA polymerase III-dependent transcription > TFIIIc transcription factor complex > component TFC7/Tau55 (1)

RNA biosynthesis > RNA polymerase III-dependent transcription > TFIIIc transcription factor complex > component TFC1/Tau95 (2):
ATR0580G030 ATR0580G406

RNA biosynthesis > RNA polymerase III-dependent transcription > TFIIIc transcription factor complex > component TFC2/YY1 (1):
- ATR0071G030

RNA biosynthesis > RNA polymerase III-dependent transcription > TFIIIc transcription factor complex > promotor-binding component TFC3 (2):
- ATR0618G078
- ATR0568G030

RNA biosynthesis > RNA polymerase III-dependent transcription > TFIIIc transcription factor complex > component TFC4/Tau131 (2):
ATR1089G047, ATR0002G001

RNA biosynthesis > RNA polymerase III-dependent transcription > TFIIIc transcription factor complex > component TFC7/Tau55 (1):
- ATR0019G055
